L-arginine biosynthesis in Heyndrickxia camelliae

Class: Amino-acid biosynthesis. Proteins placed by automatic annotation (unreviewed entries).

Sub-pathway: N(2)-acetyl-L-ornithine from L-glutamate
Step 1 of 4: amino-acid N-acetyltransferase (EC 2.3.1.1); glutamate N-acetyltransferase (EC 2.3.1.35). Genes: argJ (CWO92_19945, A0A2N3LFC8)
  L-glutamate + acetyl-CoA = N-acetyl-L-glutamate + CoA + H(+) [RHEA:24292]
  N(2)-acetyl-L-ornithine + L-glutamate = N-acetyl-L-glutamate + L-ornithine [RHEA:15349]
Step 2 of 4: acetylglutamate kinase (EC 2.7.2.8). Genes: argB (CWO92_19940, A0A2N3LFH3)
  N-acetyl-L-glutamate + ATP = N-acetyl-L-glutamyl 5-phosphate + ADP [RHEA:14629]
Step 3 of 4: N-acetyl-gamma-glutamyl-phosphate reductase (EC 1.2.1.38). Genes: argC (CWO92_19950, A0A2N3LFF7)
  N-acetyl-L-glutamate 5-semialdehyde + phosphate + NADP(+) = N-acetyl-L-glutamyl 5-phosphate + NADPH + H(+) [RHEA:21588]
Step 4 of 4: acetylornithine transaminase (EC 2.6.1.11). Genes: argD (CWO92_19935, A0A2N3LF51)
  N(2)-acetyl-L-ornithine + 2-oxoglutarate = N-acetyl-L-glutamate 5-semialdehyde + L-glutamate [RHEA:18049]

Sub-pathway: carbamoyl phosphate from bicarbonate
Step 1 of 1: carbamoyl-phosphate synthase (glutamine-hydrolyzing) (EC 6.3.5.5). Genes: carA (CWO92_19930, A0A2N3LF76), carA (CWO92_02770, A0A2N3LR32)
  hydrogencarbonate + L-glutamine + 2 ATP + H2O = carbamoyl phosphate + L-glutamate + 2 ADP + phosphate + 2 H(+) [RHEA:18633]
  L-glutamine + H2O = L-glutamate + NH4(+) [RHEA:15889]
Step 1 of 1: carbamoyl-phosphate synthase (glutamine-hydrolyzing) (EC 6.3.5.5); carbamoyl-phosphate synthase (ammonia) (EC 6.3.4.16). Genes: carB (CWO92_19925, A0A2N3LF69), carB (CWO92_02775, A0A2N3LR15)
  hydrogencarbonate + L-glutamine + 2 ATP + H2O = carbamoyl phosphate + L-glutamate + 2 ADP + phosphate + 2 H(+) [RHEA:18633]
  hydrogencarbonate + NH4(+) + 2 ATP = carbamoyl phosphate + 2 ADP + phosphate + 2 H(+) [RHEA:18029]

Sub-pathway: L-arginine from L-ornithine and carbamoyl phosphate
Step 2 of 3: argininosuccinate synthase (EC 6.3.4.5). Genes: argG (CWO92_19915, A0A2N3LF57)
  L-citrulline + L-aspartate + ATP = 2-(N(omega)-L-arginino)succinate + AMP + diphosphate + H(+) [RHEA:10932]
Step 3 of 3: argininosuccinate lyase (EC 4.3.2.1). Genes: argH (CWO92_19910, A0A2N3LFD5), argH (CWO92_07625, A0A2N3LM22)
  2-(N(omega)-L-arginino)succinate = fumarate + L-arginine [RHEA:24020]

Not placed at a step:
Other members. Genes: argR (CWO92_06535, A0A2N3LMX8)
